Lipopolysaccharide biosynthesis - Cronobacter sakazakii ES15
KEGG pathway csk00540
Organism: Cronobacter sakazakii ES15 (Prokaryotes > Bacteria > Enterobacteria > Cronobacter)
Derived from the reference map by orthology, which does not show that the pathway is active here.
Class: Metabolism > Glycan biosynthesis and metabolism

KDO2-lipid A biosynthesis, Raetz pathway, LpxL-LpxM type (module M00060, complete in this genome)
Step 1: UDP-N-acetyl-alpha-D-glucosamine => UDP-3-O-(3-hydroxytetradecanoyl)-N-acetylglucosamine. (3R)-3-Hydroxytetradecanoyl-[acyl-carrier protein] + UDP-N-acetyl-alpha-D-glucosamine <=> Acyl-carrier protein + UDP-3-O-(3-hydroxytetradecanoyl)-N-acetylglucosamine (R04567, EC 2.3.1.129). Catalysed by UDP-N-acetylglucosamine acyltransferase: lpxA (ES15_3150).
Step 2: UDP-3-O-(3-hydroxytetradecanoyl)-N-acetylglucosamine => UDP-3-O-(3-hydroxytetradecanoyl)-D-glucosamine. UDP-3-O-(3-hydroxytetradecanoyl)-N-acetylglucosamine + H2O <=> UDP-3-O-(3-hydroxytetradecanoyl)-D-glucosamine + Acetate (R04587, EC 3.5.1.108). Catalysed by UDP-3-O-[3-hydroxymyristoyl] N-acetylglucosamine deacetylase: ES15_3226.
Step 3: UDP-3-O-(3-hydroxytetradecanoyl)-D-glucosamine => UDP-2,3-bis(3-hydroxytetradecanoyl)glucosamine. UDP-3-O-(3-hydroxytetradecanoyl)-D-glucosamine + (3R)-3-Hydroxytetradecanoyl-[acyl-carrier protein] <=> UDP-2,3-bis(3-hydroxytetradecanoyl)glucosamine + Acyl-carrier protein (R04550, EC 2.3.1.191). Catalysed by UDP-3-O-[3-hydroxymyristoyl] glucosamine N-acyltransferase: lpxD (ES15_3152).
Step 4: UDP-2,3-bis(3-hydroxytetradecanoyl)glucosamine => Lipid X. UDP-2,3-bis(3-hydroxytetradecanoyl)glucosamine + H2O <=> UMP + Lipid X (R04549, EC 3.6.1.54). Catalysed by UDP-2,3-diacylglucosamine hydrolase: lpxH (ES15_2853).
Step 5: UDP-2,3-bis(3-hydroxytetradecanoyl)glucosamine + Lipid X => Lipid A disaccharide. UDP-2,3-bis(3-hydroxytetradecanoyl)glucosamine + Lipid X <=> UDP + Lipid A disaccharide (R04606, EC 2.4.1.182). Catalysed by lipid-A-disaccharide synthase: lpxB (ES15_3149).
Step 6: Lipid A disaccharide => 2,3,2'3'-Tetrakis(3-hydroxytetradecanoyl)-D-glucosaminyl-1,6-beta-D-glucosamine 1,4'-bisphosphate. ATP + Lipid A disaccharide <=> ADP + 2,3,2'3'-Tetrakis(3-hydroxytetradecanoyl)-D-glucosaminyl-1,6-beta-D-glucosamine 1,4'-bisphosphate (R04657, EC 2.7.1.130). Catalysed by tetraacyldisaccharide 4'-kinase: lpxK (ES15_2526).
Step 7: 2,3,2'3'-Tetrakis(3-hydroxytetradecanoyl)-D-glucosaminyl-1,6-beta-D-glucosamine 1,4'-bisphosphate => 3-Deoxy-D-manno-octulosonyl-lipid IV(A). 2,3,2'3'-Tetrakis(3-hydroxytetradecanoyl)-D-glucosaminyl-1,6-beta-D-glucosamine 1,4'-bisphosphate + CMP-3-deoxy-D-manno-octulosonate <=> 3-Deoxy-D-manno-octulosonyl-lipid IV(A) + CMP (R04658, EC 2.4.99.12). Catalysed by 3-deoxy-D-manno-octulosonic-acid transferase: waaA (ES15_0073).
Step 8: 3-Deoxy-D-manno-octulosonyl-lipid IV(A) => KDO2-lipid IVA. 3-Deoxy-D-manno-octulosonyl-lipid IV(A) + CMP-3-deoxy-D-manno-octulosonate <=> KDO2-lipid IVA + CMP (R05074, EC 2.4.99.13). Catalysed by 3-deoxy-D-manno-octulosonic-acid transferase: waaA.
Step 9: KDO2-lipid IVA => Lauroyl-KDO2-lipid IV(A). Dodecanoyl-[acyl-carrier protein] + KDO2-lipid IVA <=> Lauroyl-KDO2-lipid IV(A) + Acyl-carrier protein (R05146, EC 2.3.1.241). Catalysed by Kdo2-lipid IVA lauroyltransferase/acyltransferase: htrB (ES15_2434).
Step 10: Lauroyl-KDO2-lipid IV(A) => KDO2-lipid A. Tetradecanoyl-[acp] + Lauroyl-KDO2-lipid IV(A) <=> KDO2-lipid A + Acyl-carrier protein (R05075, EC 2.3.1.243). Catalysed by lauroyl-Kdo2-lipid IVA myristoyltransferase: msbB (ES15_1599).

Further reactions
* 1-Dephospho-KDO2-lipid A => 1-PEtN-KDO2-lipid A. Phosphatidylethanolamine + 1-Dephospho-KDO2-lipid A <=> Diacylglycerol + 1-PEtN-KDO2-lipid A (R12202, EC 2.7.8.43). Catalysed by lipid A ethanolaminephosphotransferase: ES15_2161.
* Lipid IIA => Lipid IIB. Palmitoylphosphatidylcholine + Lipid IIA <=> 2-Acyl-sn-glycero-3-phosphocholine + Lipid IIB (R12206, EC 2.3.1.251). Catalysed by lipid IVA palmitoyltransferase: pagP (ES15_2776).
* 2,3,2'3'-Tetrakis(3-hydroxytetradecanoyl)-D-glucosaminyl-1,6-beta-D-glucosamine 1,4'-bisphosphate => Lipid IVB. Palmitoylphosphatidylcholine + 2,3,2'3'-Tetrakis(3-hydroxytetradecanoyl)-D-glucosaminyl-1,6-beta-D-glucosamine 1,4'-bisphosphate <=> 2-Acyl-sn-glycero-3-phosphocholine + Lipid IVB (R12187, EC 2.3.1.251). Catalysed by lipid IVA palmitoyltransferase: pagP.
* Deacyl-lipid IVA => Deacyl-lipid IVB. Palmitoylphosphatidylcholine + Deacyl-lipid IVA <=> 2-Acyl-sn-glycero-3-phosphocholine + Deacyl-lipid IVB (R12200, EC 2.3.1.251). Catalysed by lipid IVA palmitoyltransferase: pagP.
* KDO2-lipid IVA => (9Z)-Hexadec-9-enoyl-KDO2-lipid IV(A). Hexadecenoyl-[acyl-carrier protein] + KDO2-lipid IVA <=> (9Z)-Hexadec-9-enoyl-KDO2-lipid IV(A) + Acyl-carrier protein (R10906, EC 2.3.1.242). Catalysed by KDO2-lipid IV(A) palmitoleoyltransferase: lpxP (ES15_3030).
* (9Z)-Hexadec-9-enoyl-KDO2-lipid IV(A) => Palmitoleoyl-myristoyl-KDO2-lipid A. Tetradecanoyl-[acp] + (9Z)-Hexadec-9-enoyl-KDO2-lipid IV(A) <=> Palmitoleoyl-myristoyl-KDO2-lipid A + Acyl-carrier protein (R12197, EC 2.3.1.243). Catalysed by lauroyl-Kdo2-lipid IVA myristoyltransferase: msbB.
* KDO2-lipid A => KDO2-lipid A 1-diphosphate. di-trans,poly-cis-Undecaprenyl diphosphate + KDO2-lipid A <=> di-trans,poly-cis-Undecaprenyl phosphate + KDO2-lipid A 1-diphosphate (R11186, EC 2.7.4.29). Catalysed by Kdo2-lipid A phosphotransferase: ES15_1310.
* KDO2-lipid A => PEtN-KDO2-lipid A. Phosphatidylethanolamine + KDO2-lipid A <=> 1,2-Diacyl-sn-glycerol + PEtN-KDO2-lipid A (R11204, EC 2.7.8.42). Catalysed by KDO II ethanolaminephosphotransferase: eptB (ES15_0157).
* KDO2-lipid A => KDO2-lipid A 1-(2-aminoethyl diphosphate). Phosphatidylethanolamine + KDO2-lipid A <=> Diacylglycerol + KDO2-lipid A 1-(2-aminoethyl diphosphate) (R11555, EC 2.7.8.43). Catalysed by lipid A ethanolaminephosphotransferase: ES15_2161.
* KDO2-lipid A 1-(2-aminoethyl diphosphate) => KDO2-lipid A 1,4'-bis(2-aminoethyl diphosphate). Phosphatidylethanolamine + KDO2-lipid A 1-(2-aminoethyl diphosphate) <=> Diacylglycerol + KDO2-lipid A 1,4'-bis(2-aminoethyl diphosphate) (R11557, EC 2.7.8.43). Catalysed by lipid A ethanolaminephosphotransferase: ES15_2161.
* KDO2-lipid A => C16-KDO2-lipid A. Palmitoylphosphatidylcholine + KDO2-lipid A <=> 2-Acyl-sn-glycero-3-phosphocholine + C16-KDO2-lipid A (R12211, EC 2.3.1.251). Catalysed by lipid IVA palmitoyltransferase: pagP.
* Octadecanoyl-[acyl-carrier protein] + H. pylori KDO2-lipid IVA <=> Stearoyl-KDO2-lipid IVA + Acyl-carrier protein (R12193, EC 2.3.1.-). Catalysed by Kdo2-lipid IVA lauroyltransferase/acyltransferase: htrB.
* 3-Deoxy-D-manno-octulosonyl-lipid IV(A) + CMP-3-deoxy-D-manno-octulosonate <=> Di[3-deoxy-D-manno-octulosonyl]-lipid IV(A) + CMP (R06285, EC 2.4.99.13). Catalysed by 3-deoxy-D-manno-octulosonic-acid transferase: waaA.

Other genes on the map
* waaC (ES15_0081): ADP-heptose:LPS heptosyl transferase I [K02841; EC 2.4.99.23]
* waaF (ES15_0082): putative ADP-heptose:LPS heptosyltransferase II [K02843; EC 2.4.99.24]
* waaQ (ES15_0080): putative lipopolysaccharide heptosyltransferase III [K02849; EC 2.4.99.25]
* ES15_0076: putative glycosyl transferase [K19354; EC 2.4.1.-]
* waaG (ES15_0079): putative family 1 glycosyl transferase 2 [K02844; EC 2.4.1.-]

Modules complete in this genome
* KDO2-lipid A biosynthesis, Raetz pathway, LpxL-LpxM type (M00060)
